Organism: Lotus japonicus
Source: MapMan bin assignment (PLAZA 5.0)

Proton-translocating (12):
Lj1g0012083, Lj1g0016524, Lj1g0028124, Lj2g0008351, Lj3g0022183, Lj3g0023454, Lj4g0010601, Lj4g0021481, Lj4g0022918, Lj5g0003617, Lj6g0007915, Lj6g0013156

MapMan bin: Solute transport > primary active transport > P-type ATPase superfamily > P3 family
Identifier: 24.1.2.3
Parent bin: Solute transport > primary active transport > P-type ATPase superfamily
Child terms with annotated genes: Solute transport > primary active transport > P-type ATPase superfamily > P3 family > P3A-type proton-translocating ATPase (AHA) (12)
